Organism: Glycine max
Source: MapMan bin assignment (PLAZA 5.0)

Genes assigned to this bin (1):
- LOC100500669 (uncharacterized LOC100500669)

MapMan bin: Photosynthesis > photophosphorylation > chlororespiration > NADH dehydrogenase-like (NDH) complex > subcomplex A > component NdhO
Identifier: 1.1.8.1.2.8
Parent bin: Photosynthesis > photophosphorylation > chlororespiration > NADH dehydrogenase-like (NDH) complex > subcomplex A
